valencene and 7-epi-α-selinene biosynthesis

Organism: Medicago truncatula
Source: MtruncatulaCyc table of 20230103 (computationally predicted pathway/genome database)

Identifier: PWY-6291
Synonyms: valencene and 7-epi-α-selinene biosynthesis
Pathway class: Aroma Compound Biosynthesis; Sesquiterpenoid Biosynthesis
Linked pathways: (2E,6E)-farnesyl diphosphate -> trans, trans-farnesyl diphosphate biosynthesis
Expected taxonomic range: cellular organisms
Expected taxonomic range: cellular organisms
References: PMID 15464152, 19359488

Summary (from the reference record of this pathway):
Citrus-based cosmetic products occupy an important place in fragrance related industrial products. One of the main flavor contributing agents is a sesquiterpene called Valencene and it is easily isolated from valencia organes. It is present in a number of plant species.The biosynthesis of this sesquiterpene is facilitated by occurance of the valencene synthase [PMID 15464152]. Valencene has been isolated from fungi also. In grapes anthers have been found to be the floral structures that produce high amounts of sesquiterpens, indicative of their role for pollination via the volatiles of floral scent [PMID 19359488]. This happens during teh prebloom period differeing significantly from flower scent volatiles that are produced during bloom and mainly attributed to other floral parts such as petals, the localization of the TPS and its products in the pollen is a new way of studying the biology of scent formation and its use in the natural biology of pollinator attractant.

Reactions in order:
1. (2E,6E)-farnesyl diphosphate => valencene + diphosphate (EC 4.2.3.73; RXN-8608)
   enzyme: valencene synthase, encoded by MtrunA17_Chr4g0056951, MtrunA17_Chr4g0056981, MtrunA17_Chr4g0057001, MtrunA17_Chr6g0477081
2. (2E,6E)-farnesyl diphosphate => 7-epi-α-selinene + diphosphate (EC 4.2.3.86; RXN-8609)
   no enzyme is linked to this step in the database

Genes (4): MtrunA17_Chr4g0056951, MtrunA17_Chr4g0056981, MtrunA17_Chr4g0057001, MtrunA17_Chr6g0477081
